Protein biosynthesis > organelle machinery > plastidial ribosome > large ribosomal subunit proteome > component psRPL5
Zea mays, MapMan bin assignment (PLAZA 5.0)

Identifier: 17.7.2.1.5
Parent bin: Protein biosynthesis > organelle machinery > plastidial ribosome > large ribosomal subunit proteome

Genes assigned to this bin (1):
- LOC100281329 (50S ribosomal protein L5)
